EMBL GEMs Melioribacter roseus P3M 2: Cofactor and Prosthetic Group Biosynthesis
Organism: Melioribacter roseus P3M 2
109 reactions and 94 genes.
The model file names no subsystems; reactions are grouped by the subsystem or pathway that their identifiers have in BiGG, VMH, KEGG or MetaCyc, so a group may be only a fragment of its pathway.

- Chorismate + L-Glutamine => 4-amino-4-deoxychorismate + L-Glutamate in the cytosol. 4-amino-4-deoxychorismate synthase (EC 2.6.1.85), encoded by WP_014855854.1 or (WP_014855855.1 and WP_014857441.1).
- 4-amino-4-deoxychorismate => 4-Aminobenzoate + H+ + Pyruvate in the cytosol. 4-aminobenzoate synthase (EC 4.1.3.38), encoded by WP_014854740.1 or WP_014855854.1.
- 4-Aminobenzoate + 6-hydroxymethyl-dihydropterin pyrophosphate => Dihydropteroate + Diphosphate in the cytosol. Dihydropteroate synthase (EC 2.5.1.15), encoded by WP_014857162.1.
- ATP + Dihydropteroate + L-Glutamate => ADP + 7,8-Dihydrofolate + H+ + Phosphate in the cytosol. Dihydrofolate synthase (EC 6.3.2.17), encoded by WP_014854694.1 or WP_014857162.1.
- 7,8-Dihydrofolate + H+ + NADPH <=> NADP+ + 5,6,7,8-Tetrahydrofolate in the cytosol. Dihydrofolate reductase (EC 1.5.1.3), encoded by WP_014857385.1.
- Glyceraldehyde 3-phosphate + H+ + Pyruvate => CO2 + 1-deoxy-D-xylulose 5-phosphate in the cytosol. 1-deoxy-D-xylulose 5-phosphate synthase (EC 2.2.1.7), encoded by WP_014856973.1.
- 1-deoxy-D-xylulose 5-phosphate + H+ + NADPH => 2-C-methyl-D-erythritol 4-phosphate + NADP+ in the cytosol. 1-deoxy-D-xylulose reductoisomerase (EC 1.1.1.267), encoded by WP_014855339.1.
- 2-C-methyl-D-erythritol 4-phosphate + CTP + H+ => 4-(cytidine 5'-diphospho)-2-C-methyl-D-erythritol + Diphosphate in the cytosol. 2-C-methyl-D-erythritol 4-phosphate cytidylyltransferase (EC 2.7.7.60), encoded by WP_014856498.1.
- 4-(cytidine 5'-diphospho)-2-C-methyl-D-erythritol + ATP => 2-phospho-4-(cytidine 5'-diphospho)-2-C-methyl-D-erythritol + ADP + H+ in the cytosol. 4-(cytidine 5'-diphospho)-2-C-methyl-D-erythritol kinase (EC 2.7.1.148), encoded by WP_014857150.1 or WP_051015885.1.
- 2-phospho-4-(cytidine 5'-diphospho)-2-C-methyl-D-erythritol => 2-C-methyl-D-erythritol 2,4-cyclodiphosphate + CMP in the cytosol. 2-C-methyl-D-erythritol 2,4-cyclodiphosphate synthase (EC 4.6.1.12), encoded by WP_014856429.1.
- 2-C-methyl-D-erythritol 2,4-cyclodiphosphate + 2 Flavodoxin reduced + H+ => 2 Flavodoxin semi oxidized + 1-hydroxy-2-methyl-2-(E)-butenyl 4-diphosphate + H2O in the cytosol. 2C-methyl-D-erythritol 2,4 cyclodiphosphate dehydratase, no gene assigned.
- H+ + 1-hydroxy-2-methyl-2-(E)-butenyl 4-diphosphate + NADH => Dimethylallyl diphosphate + H2O + NAD+ in the cytosol. 1-hydroxy-2-methyl-2-(E)-butenyl 4-diphosphate reductase (dmpp) (EC 1.17.1.2), encoded by WP_014856466.1.
- Dimethylallyl diphosphate + Isopentenyl diphosphate => Geranyl diphosphate + Diphosphate in the cytosol. Dimethylallyltranstransferase (EC 2.5.1.1), encoded by WP_014854727.1 or WP_014857241.1.
- Geranyl diphosphate + Isopentenyl diphosphate => Farnesyl diphosphate + Diphosphate in the cytosol. Geranyltranstransferase (EC 2.5.1.10), encoded by WP_014854727.1 or WP_014857241.1 or WP_014857488.1.
- Farnesyl diphosphate + H2O + Protoheme => Heme O + Diphosphate in the cytosol. Heme O synthase (EC 2.5.1.-), encoded by WP_014854715.1.
- Farnesyl diphosphate + 5 Isopentenyl diphosphate => All-trans-Octaprenyl diphosphate + 5 Diphosphate in the cytosol. Octaprenyl pyrophosphate synthase (EC 2.5.1.90), encoded by WP_014854727.1.
- 1,4-Dihydroxy-2-naphthoate + All-trans-Octaprenyl diphosphate => 2-Demethylmenaquinone 8 + CO2 + H+ + Diphosphate in the cytosol. 1,4-dihydroxy-2-naphthoate octaprenyltransferase, encoded by WP_041355990.1.
- 2-Demethylmenaquinone 8 + S-Adenosyl-L-methionine => S-Adenosyl-L-homocysteine + H+ + Menaquinone 8 in the cytosol. S-adenosylmethione:2-demethylmenaquinone methyltransferase, encoded by WP_014855720.1.
- L-Aspartate + Menaquinone 8 => H+ + Iminoaspartate + Menaquinol 8 in the cytosol. L-aspartate oxidase, encoded by WP_014855629.1.
- Dihydroxyacetone phosphate + Iminoaspartate => 2 H2O + Phosphate + Quinolinate in the cytosol. Quinolinate synthase (EC 2.5.1.72), encoded by WP_081489461.1.
- 2 H+ + 5-Phospho-alpha-D-ribose 1-diphosphate + Quinolinate => CO2 + Nicotinate D-ribonucleotide + Diphosphate in the cytosol. Nicotinate-nucleotide diphosphorylase (carboxylating) (EC 2.4.2.19), encoded by WP_014855630.1.
- 1,4-Dihydroxy-2-naphthoate + H+ + All-trans-Octaprenyl diphosphate => 2-Demethylmenaquinol 8 + CO2 + Diphosphate in the cytosol. 1,4-dihydroxy-2-naphthoate octaprenyltransferase (EC 2.5.1.74), encoded by WP_041355990.1.
- 2-Demethylmenaquinol 8 + S-Adenosyl-L-methionine => S-Adenosyl-L-homocysteine + H+ + Menaquinol 8 in the cytosol. S-adenosylmethione:2-demthylmenaquinole methyltransferase (menaquinone 8) (EC 2.1.1.163), encoded by WP_014855482.1 or WP_014855720.1 or WP_014856726.1.
- Farnesyl diphosphate + 8 Isopentenyl diphosphate => 8 Diphosphate + Undecaprenyl diphosphate in the cytosol. Undecaprenyl diphosphate synthase (EC 2.5.1, 2.5.1.31, 2.5.1.), encoded by WP_014856550.1.
- Isopentenyl diphosphate <=> Dimethylallyl diphosphate in the cytosol. Isopentenyl-diphosphate D-isomerase (EC 5.3.3.2), encoded by WP_014857242.1.
- H+ + 1-hydroxy-2-methyl-2-(E)-butenyl 4-diphosphate + NADH => H2O + Isopentenyl diphosphate + NAD+ in the cytosol. 1-hydroxy-2-methyl-2-(E)-butenyl 4-diphosphate reductase (ipdp) (EC 1.17.1.2), encoded by WP_014856466.1.
- 1-deoxy-D-xylulose 5-phosphate + NAD+ + O-Phospho-4-hydroxy-L-threonine => CO2 + H+ + 2 H2O + NADH + Pyridoxine 5'-phosphate + Phosphate in the cytosol. Pyridoxine 5'-phosphate synthase, encoded by WP_014854691.1 or (WP_014854691.1 and WP_014856886.1).
- O2 + Pyridoxine 5'-phosphate => Hydrogen peroxide + Pyridoxal 5'-phosphate in the cytosol. Pyridoxine 5'-phosphate oxidase (EC 1.4.3.5), encoded by WP_014854812.1.
- D-Alanine + Pyridoxal 5'-phosphate => Pyridoxamine 5'-phosphate + Pyruvate in the cytosol. D-alanine transaminase, encoded by WP_014854729.1.
- H2O + O2 + Pyridoxamine 5'-phosphate => Hydrogen peroxide + Ammonium + Pyridoxal 5'-phosphate in the cytosol. Pyridoxamine 5'-phosphate oxidase (EC 1.4.3.5), encoded by WP_014854812.1.
- L-Alanine + Pyridoxal 5'-phosphate => Pyridoxamine 5'-phosphate + Pyruvate in the cytosol. Alanine transaminase, encoded by WP_014854729.1.
- ATP + L-Cysteine + 1-deoxy-D-xylulose 5-phosphate + L-Tyrosine => 4-Methyl-5-(2-phosphoethyl)-thiazole + L-Alanine + AMP + CO2 + H+ + H2O + Diphosphate + 4-Hydroxy-benzyl alcohol in the cytosol. Thiazole phosphate synthesis, encoded by WP_014857281.1.
- 2-Methyl-4-amino-5-hydroxymethylpyrimidine diphosphate + 4-Methyl-5-(2-phosphoethyl)-thiazole + H+ => Diphosphate + Thiamin monophosphate in the cytosol. Thiamine-phosphate diphosphorylase (EC 2.5.1.3), no gene assigned.
- ATP + Thiamin monophosphate => ADP + Thiamine diphosphate in the cytosol. Thiamine-phosphate kinase (EC 2.7.4.16), no gene assigned.
- ATP + L-Glutamate + TRNA (Glu) => AMP + L-Glutamyl-tRNA(Glu) + Diphosphate in the cytosol. Glutamyl-tRNA synthetase (EC 6.1.1.24), encoded by WP_014856933.1.
- L-Glutamyl-tRNA(Glu) + H+ + NADPH => L-Glutamate 1-semialdehyde + NADP+ + TRNA (Glu) in the cytosol. Glutamyl-tRNA reductase (EC 1.2.1.70), encoded by WP_014855292.1.
- L-Glutamate 1-semialdehyde <=> 5-Amino-4-oxopentanoate in the cytosol. Glutamate-1-semialdehyde aminotransferase (EC 5.4.3.8), encoded by WP_014855295.1 or WP_014856157.1.
- 2 5-Amino-4-oxopentanoate => H+ + 2 H2O + Porphobilinogen in the cytosol. Porphobilinogen synthase (EC 4.2.1.24), encoded by WP_014855284.1.
- H2O + 4 Porphobilinogen => Hydroxymethylbilane + 4 Ammonium in the cytosol. Hydroxymethylbilane synthase (EC 4.3.1.8), encoded by WP_014855291.1.
- Hydroxymethylbilane => H2O + Uroporphyrinogen III in the cytosol. Uroporphyrinogen-III synthase (EC 4.2.1.75), encoded by WP_081489441.1.
- 2 S-Adenosyl-L-methionine + Uroporphyrinogen III => 2 S-Adenosyl-L-homocysteine + Dihydrosirohydrochlorin + H+ in the cytosol. Uroporphyrinogen methyltransferase (EC 2.1.1.107), encoded by WP_014855542.1 or WP_081489441.1.
- Dihydrosirohydrochlorin + NAD+ => H+ + NADH + Sirohydrochlorin in the cytosol. Sirohydrochlorin dehydrogenase (NAD) (EC 1.3.1.76), encoded by WP_014855542.1.
- Fe2+ + Sirohydrochlorin => 3 H+ + Siroheme in the cytosol. Sirohydrochlorin ferrochelatase (EC 4.99.1.4), encoded by WP_014855542.1.
- 4 H+ + Uroporphyrinogen III => 4 CO2 + Coproporphyrinogen III in the cytosol. Uroporphyrinogen decarboxylase (uroporphyrinogen III) (EC 4.1.1.37), encoded by WP_014855289.1.
- Coproporphyrinogen III + 2 H+ + O2 => 2 CO2 + 2 H2O + Protoporphyrinogen IX in the cytosol. Coproporphyrinogen oxidase (O2 required) (EC 1.3.3.3), encoded by WP_014856383.1.
- 1.5 O2 + Protoporphyrinogen IX => 3 H2O + Protoporphyrin in the cytosol. Protoporphyrinogen oxidase (aerobic) (EC 1.3.3.4), encoded by WP_014854707.1.
- Fe2+ + Protoporphyrin => 2 H+ + Protoheme in the cytosol. Ferrochelatase (EC 4.99.1.1), encoded by WP_014855287.1.
- 2 S-Adenosyl-L-methionine + Coproporphyrinogen III => 2 CO2 + 2 5'-Deoxyadenosine + 2 L-Methionine + Protoporphyrinogen IX in the cytosol. Oxygen Independent coproporphyrinogen-III oxidase (EC 1.3.99.22), encoded by WP_014855288.1.
- 5'-Deoxyadenosine + H2O => 5'-deoxyribose + Adenine in the cytosol. 5'-deoxyadenosine nuclosidase, no gene assigned.
- L-Glutamate + 2-Oxo-3-hydroxy-4-phosphobutanoate <=> 2-Oxoglutarate + O-Phospho-4-hydroxy-L-threonine in the cytosol. O-Phospho-4-hydroxy-L-threonine:2-oxoglutarate aminotransferase (EC 2.6.1.52), encoded by WP_014855399.1.
- H2O + O-Phospho-4-hydroxy-L-threonine => 4-Hydroxy-L-threonine + Phosphate in the cytosol. 4-Hydroxy-L-threonine synthase (EC 4.2.3.1), encoded by WP_014855810.1.
- 4-Hydroxy-L-threonine + ATP => ADP + H+ + O-Phospho-4-hydroxy-L-threonine in the cytosol. 4-Hydroxy-L-threonine kinase (EC 2.7.1), no gene assigned.
- 5-amino-1-(5-phospho-D-ribosyl)imidazole + H2O => 4-Amino-2-methyl-5-phosphomethylpyrimidine + 2 Formate + 4 H+ in the cytosol. 4-amino-2-methyl-5-phosphomethylpyrimidine synthetase, no gene assigned.
- 4-Amino-2-methyl-5-phosphomethylpyrimidine + ATP => 2-Methyl-4-amino-5-hydroxymethylpyrimidine diphosphate + ADP in the cytosol. Phosphomethylpyrimidine kinase (EC 2.7.4.7), no gene assigned.
- 2-Methyl-4-amino-5-hydroxymethylpyrimidine diphosphate + H2O => 4-Amino-2-methyl-5-phosphomethylpyrimidine + H+ + Phosphate in the cytosol. 2-Methyl-4-amino-5-hydroxymethylpyrimidine diphosphatase, encoded by WP_014856413.1.
- 5-amino-1-(5-phospho-D-ribosyl)imidazole + H2O + NAD+ => 4-Amino-2-methyl-5-phosphomethylpyrimidine + 2 Formate + 3 H+ + NADH in the cytosol. 4-amino-2-methyl-5-phosphomethylpyrimidine synthetase, no gene assigned.
- L-Aspartate + H+ => Beta-Alanine + CO2 in the cytosol. Aspartate 1-decarboxylase (EC 4.1.1.15), encoded by WP_014855848.1 or WP_014856464.1.
- Beta-Alanine + ATP + (R)-Pantoate => AMP + H+ + (R)-Pantothenate + Diphosphate in the cytosol. Pantothenate synthase (EC 6.3.2.1), encoded by WP_014856461.1 or WP_014856465.1.
- ATP + (R)-Pantothenate => D-4'-Phosphopantothenate + ADP + H+ in the cytosol. Pantothenate kinase (EC 2.7.1.33), encoded by WP_014856463.1.
- D-4'-Phosphopantothenate + CTP + L-Cysteine => N-((R)-4-Phosphopantothenoyl)-L-cysteine + CMP + H+ + Diphosphate in the cytosol. Phosphopantothenate-cysteine ligase (EC 6.3.2.5), encoded by WP_014856462.1.
- N-((R)-4-Phosphopantothenoyl)-L-cysteine + H+ => CO2 + Pantetheine 4'-phosphate in the cytosol. Phosphopantothenoylcysteine decarboxylase (EC 4.1.1.36), encoded by WP_014856462.1.
- ATP + H+ + Pantetheine 4'-phosphate => Dephospho-CoA + Diphosphate in the cytosol. Pantetheine-phosphate adenylyltransferase (EC 2.7.7.3), encoded by WP_014856135.1.
- ATP + Dephospho-CoA => ADP + CoA + H+ in the cytosol. Dephospho-CoA kinase (EC 2.7.1.24), encoded by WP_081489423.1.
- L-Aspartate + Ubiquinone-8 => H+ + Iminoaspartate + Ubiquinol-8 in the cytosol. L-aspartate oxidase, encoded by WP_014855629.1.
- L-Aspartate + Fumarate => H+ + Iminoaspartate + Succinate in the cytosol. L-aspartate oxidase (EC 1.5.99), encoded by WP_014855629.1.
- L-Aspartate + O2 => H+ + Hydrogen peroxide + Iminoaspartate in the cytosol. L-aspartate oxidase (EC 1.4.3.16), encoded by WP_014855629.1.
- Dethiobiotin + 2 Sulfur <=> Biotin + Hydrogen sulfide in the cytosol. Biotin synthase (EC 2.8.1.6), encoded by WP_014857280.1.
- D-Ribulose 5-phosphate => 3,4-dihydroxy-2-butanone 4-phosphate + Formate + H+ in the cytosol. 3,4-Dihydroxy-2-butanone-4-phosphate synthase (EC 4.1.99.12), encoded by WP_014856627.1.
- 4-(1-D-Ribitylamino)-5-aminouracil + 3,4-dihydroxy-2-butanone 4-phosphate => 6,7-Dimethyl-8-(1-D-ribityl)lumazine + 2 H2O + Phosphate in the cytosol. Riboflavin synthase (EC 2.5.1.78), encoded by WP_014856626.1 or (WP_014856626.1 and WP_014856628.1).
- 2 6,7-Dimethyl-8-(1-D-ribityl)lumazine => 4-(1-D-Ribitylamino)-5-aminouracil + Riboflavin in the cytosol. Riboflavin synthase (EC 2.5.1.9), encoded by WP_014856626.1 and WP_014856628.1.
- ATP + Riboflavin => ADP + FMN + H+ in the cytosol. Riboflavin kinase (EC 2.7.1.26), encoded by WP_014856389.1.
- ATP + FMN + H+ => FAD + Diphosphate in the cytosol. FMN adenylyltransferase (EC 2.7.7.2), encoded by WP_014856389.1.
- FMN + H+ + NADH => Reduced FMN + NAD+ in the cytosol. FMN reductase (EC 1.5.1.42), encoded by WP_014855705.1.
- D-Erythrose 4-phosphate + H2O + NAD+ <=> 4-Phospho-D-erythronate + 2 H+ + NADH in the cytosol. Erythrose 4-phosphate dehydrogenase (EC 1.2.1.72), encoded by WP_014856584.1.
- 4-Phospho-D-erythronate + NAD+ <=> H+ + NADH + 2-Oxo-3-hydroxy-4-phosphobutanoate in the cytosol. Erythronate 4-phosphate (4per) dehydrogenase (EC 1.1.1.290), encoded by WP_014856232.1.
- ATP + GDP => AMP + H+ + Guanosine 3',5'-bis(diphosphate) in the cytosol. GDP diphosphokinase (EC 2.7.6.5), encoded by WP_014856560.1 or WP_014857173.1.
- H2O + Guanosine 3',5'-bis(diphosphate) => GDP + Diphosphate in the cytosol. Guanosine-3',5'-bis(diphosphate) 3'-diphosphatase (EC 3.1.7.2), encoded by WP_014856960.1 or WP_014857173.1.
- GTP + H2O => 2-Amino-4-hydroxy-6-(erythro-1,2,3-trihydroxypropyl)dihydropteridine triphosphate + Formate + H+ in the cytosol. GTP cyclohydrolase I (EC 3.5.4.16), encoded by WP_014856218.1 or WP_014856649.1.
- 2-Amino-4-hydroxy-6-(erythro-1,2,3-trihydroxypropyl)dihydropteridine triphosphate + H2O => Dihydroneopterin monophosphate + H+ + Diphosphate in the cytosol. Dihydroneopterin triphosphate pyrophosphatase (EC 3.6.1.67), encoded by WP_014856342.1 or WP_014856588.1.
- Dihydroneopterin monophosphate + H2O => Dihydroneopterin + Phosphate in the cytosol. Dihydroneopterin monophosphate dephosphorylase (EC 3.6.1.-), encoded by WP_014856588.1.
- Dihydroneopterin <=> 6-hydroxymethyl dihydropterin + Glycolaldehyde in the cytosol. Dihydroneopterin aldolase reversible (EC 4.1.2.25), encoded by WP_014854825.1 or WP_014856394.1.
- 6-hydroxymethyl dihydropterin + ATP => 6-hydroxymethyl-dihydropterin pyrophosphate + AMP + H+ in the cytosol. 6-hydroxymethyl-dihydropterin pyrophosphokinase (EC 2.7.6.3), encoded by WP_014854824.1.
- GTP + 3 H2O => 2,5-Diamino-6-(ribosylamino)-4-(3H)-pyrimidinone 5'-phosphate + Formate + 2 H+ + Diphosphate in the cytosol. GTP cyclohydrolase II (25drapp) (EC 3.5.4.25), encoded by WP_014856627.1.
- 2,5-Diamino-6-(ribosylamino)-4-(3H)-pyrimidinone 5'-phosphate + H+ + H2O => 5-Amino-6-(5'-phosphoribosylamino)uracil + Ammonium in the cytosol. Diaminohydroxyphosphoribosylaminopryrimidine deaminase (25drapp) (EC 3.5.4.26), encoded by WP_014856629.1.
- 5-Amino-6-(5'-phosphoribosylamino)uracil + H+ + NADPH => 5-Amino-6-(5'-phosphoribitylamino)uracil + NADP+ in the cytosol. 5-amino-6-(5-phosphoribosylamino)uracil reductase (EC 1.1.1.193), encoded by WP_014855119.1 or WP_014856629.1.
- 5-Amino-6-(5'-phosphoribitylamino)uracil + H2O => 4-(1-D-Ribitylamino)-5-aminouracil + Phosphate in the cytosol. Pyrimidine phosphatase (EC 3.1.3.-), no gene assigned.
- ATP + GTP => AMP + Guanosine 3'-diphosphate 5'-triphosphate + H+ in the cytosol. GTP diphosphokinase (EC 2.7.6.5), encoded by WP_014856560.1.
- Guanosine 3'-diphosphate 5'-triphosphate + H2O => GTP + Diphosphate in the cytosol. Guanosine 3'-diphosphate 5'-triphosphate 3'-diphosphatase (EC 3.1.7.2), encoded by WP_014856960.1 or WP_014857173.1.
- Guanosine 3'-diphosphate 5'-triphosphate + H2O => H+ + Phosphate + Guanosine 3',5'-bis(diphosphate) in the cytosol. Guanosine-5'-triphosphate,3'-diphosphate diphosphatase (EC 3.6.1.40), encoded by WP_014857168.1.
- Chorismate <=> Isochorismate in the cytosol. Isochorismate synthase (EC 5.4.4.2), encoded by WP_014856122.1.
- 3-Methyl-2-oxobutanoate + H2O + 5,10-Methylenetetrahydrofolate => 2-Dehydropantoate + 5,6,7,8-Tetrahydrofolate in the cytosol. 3-methyl-2-oxobutanoate hydroxymethyltransferase (EC 2.1.2.11), encoded by WP_014856460.1.
- 2-Dehydropantoate + H+ + NADPH => NADP+ + (R)-Pantoate in the cytosol. 2-dehydropantoate 2-reductase (EC 1.1.1.169), encoded by WP_014854918.1.
- H2O + NAD+ => AMP + 2 H+ + NMN in the cytosol. NAD diphosphatase (EC 3.6.1.9), encoded by WP_014856411.1.
- ATP + H+ + NMN => NAD+ + Diphosphate in the cytosol. Nicotinamide-nucleotide adenylyltransferase (EC 2.7.7.18), encoded by WP_014857106.1.
- ATP + NAD+ => ADP + H+ + NADP+ in the cytosol. NAD kinase (EC 2.7.1.23), encoded by WP_014856419.1.
- ATP + Deamino-NAD+ + Ammonium => AMP + H+ + NAD+ + Diphosphate in the cytosol. NAD synthase (nh3) (EC 6.3.1.5), encoded by WP_014856639.1.
- ATP + N Ribosylnicotinamide C11H15N2O5 => ADP + H+ + NMN in the cytosol. Ribosylnicotinamide kinase (EC 2.7.1.22), encoded by WP_014855555.1.
- 2-Succinyl-6-hydroxy-2,4-cyclohexadiene-1-carboxylate => H2O + O-Succinylbenzoate in the cytosol. O-succinylbenzoate-CoA synthase (EC 4.2.1.113), encoded by WP_014856117.1.
- ATP + CoA + O-Succinylbenzoate => AMP + Diphosphate + O-Succinylbenzoyl-CoA in the cytosol. O-succinylbenzoate-CoA ligase (EC 6.2.1.26), encoded by WP_014856116.1.
- O-Succinylbenzoyl-CoA => CoA + 1,4-Dihydroxy-2-naphthoate in the cytosol. Naphthoate synthase (EC 4.1.3.36), no gene assigned.
- [2Fe-2S] iron-sulfur cluster + S-Adenosyl-L-methionine + Dethiobiotin => [2Fe-1S] desulfurated iron-sulfur cluster + Biotin + 5'-Deoxyadenosine + H+ + L-Methionine in the cytosol. Biotin synthase, no gene assigned.
- [2Fe-1S] desulfurated iron-sulfur cluster + ATP + H2O + SufBCD scaffold complex + SufSE with bound sulfur => ADP + 5 H+ + Phosphate + SufBCD with bound [2Fe-2S] cluster + SufSE sulfur acceptor complex in the cytosol. SUF [2Fe-2S] regeneration, encoded by WP_014855022.1 and WP_014855023.1 and WP_014855024.1 and WP_014855874.1 and WP_041356184.1.
- 4 H+ + SufBCD with bound [2Fe-2S] cluster => [2Fe-2S] iron-sulfur cluster + SufBCD scaffold complex in the cytosol. SUF [2Fe-2S] Transfer, no gene assigned.
- L-Cysteine + SufSE sulfur acceptor complex => L-Alanine + SufSE with bound sulfur in the cytosol. SUF Cysteine desulfuration, encoded by WP_014855022.1 and WP_014855874.1.
- Hydroxymethylglutathione + NAD+ <=> S-Formylglutathione + H+ + NADH in the cytosol. Formaldehyde dehydrogenase (EC 1.1.1, 1.1.1.284), no gene assigned.
- S-Formylglutathione + H2O => Formate + Reduced glutathione + H+ in the cytosol. S-Formylglutathione hydralase (EC 3.1.2.12), encoded by WP_014855728.1.
- Formaldehyde + Reduced glutathione <=> Hydroxymethylglutathione in the cytosol. Formaldehyde glutathione ligase (spontaneous) (EC 4.4.1.22), spontaneous (no gene).
- 2 [4Fe-4S] iron-sulfur cluster + 2 H+ + Hydrogen peroxide => 2 [3Fe-4S] damaged iron-sulfur cluster + 2 Fe3+ + 2 H2O in the cytosol. Iron-sulfur cluster damage (peroxide, spontaneous), spontaneous (no gene).
- [3Fe-4S] damaged iron-sulfur cluster + Fe2+ => [4Fe-4S] iron-sulfur cluster in the cytosol. Iron-sulfur cluster repair, encoded by WP_014855777.1.